# Selenocompound metabolism - Pedobacter steynii
KEGG pathway psty00450
Organism: Pedobacter steynii (Prokaryotes > Bacteria > Bacteroidota > Pedobacter)
Projected from a reference pathway through KEGG orthologs, so not all of it need apply to this organism.
Class: Metabolism > Metabolism of other amino acids

[Reactions]
- L-Selenocysteine => L-Alanine + Hydrogen selenide. L-Selenocysteine + Reduced acceptor <=> Hydrogen selenide + L-Alanine + Acceptor (R03599, EC 4.4.1.16). Catalysed by cysteine desulfurase / selenocysteine lyase: BFS30_16345.
- Selenate => Adenylyl selenate. ATP + Selenate <=> Diphosphate + Adenylyl selenate (R04929, EC 2.7.7.4). Catalysed by sulfate adenylyltransferase subunit 1: BFS30_16020; sulfate adenylyltransferase subunit 2: BFS30_16015.
- Se-Methyl-L-selenocysteine => Methaneselenol. Se-Methyl-L-selenocysteine + H2O <=> Pyruvate + Ammonia + Methaneselenol (R09366, EC 4.4.1.1). Catalysed by cystathionine gamma-lyase: BFS30_17735.
- L-Selenocysteine => L-Selenocystathionine. O-Phosphorylhomoserine + L-Selenocysteine <=> L-Selenocystathionine + Orthophosphate (R04944, EC 2.5.1.48). Catalysed by cystathionine gamma-synthase: BFS30_26525.
- Selenohomocysteine => L-Selenomethionine. Selenohomocysteine + 5-Methyltetrahydropteroyltri-L-glutamate <=> L-Selenomethionine + Tetrahydropteroyltri-L-glutamate (R09365, EC 2.1.1.13, 2.1.1.14). Catalysed by 5-methyltetrahydrofolate--homocysteine methyltransferase: BFS30_07305; 5-methyltetrahydropteroyltriglutamate--homocysteine methyltransferase: BFS30_18825.
- L-Selenomethionine => Methaneselenol. L-Selenomethionine + H2O <=> Methaneselenol + Ammonia + 2-Oxobutanoate (R04770, EC 4.4.1.1). Catalysed by cystathionine gamma-lyase: BFS30_17735.
- L-Selenomethionine => Selenomethionyl-tRNA(Met). ATP + L-Selenomethionine + tRNA(Met) <=> AMP + Diphosphate + Selenomethionyl-tRNA(Met) (R04773, EC 6.1.1.10). Catalysed by methionyl-tRNA synthetase: BFS30_04735.
- L-Selenocysteine => L-Selenocystathionine. O-Succinyl-L-homoserine + L-Selenocysteine <=> L-Selenocystathionine + Succinate (R04946, EC 2.5.1.48). Catalysed by cystathionine gamma-synthase: BFS30_26525.
- Selenite => Hydrogen selenide. Hydrogen selenide + 3 NADP+ + 3 H2O <=> Selenite + 3 NADPH + 5 H+ (R03596, EC 1.8.1.9). Catalysed by thioredoxin reductase (NADPH): BFS30_00730, BFS30_06215.
- Methylselenic acid => Methaneselenol. 2 NADPH + 2 H+ + Methylselenic acid <=> 2 NADP+ + 2 H2O + Methaneselenol (R09372, EC 1.8.1.9). Catalysed by thioredoxin reductase (NADPH): BFS30_00730, BFS30_06215.
